A pathway in Mus musculus.

Interactions (the order is not curated; it follows the arrows of the diagram):
1. NO stimulates Gucy1b1 (dashed line)
2. GPCR:Plcz1 complex stimulates RAS
3. GPCR:Plcz1 complex -> Ca²⁺
4. Ca²⁺ stimulates Camk2a
5. Ca²⁺ stimulates Prkca
6. Camk2a stimulates Ttn {P}
7. Prkca stimulates Ttn {P}
8. GTP(4 - ) => 3',5'-cyclic GMP (catalysed by Gucy1b1)
9. GTP(4 - ) => 3',5'-cyclic GMP (catalysed by Gucd1)
10. 3',5'-cyclic GMP stimulates Prkg2
11. Prkg2 stimulates Ttn {P}
12. ATP => 3',5'-cyclic AMP (catalysed by Adenylyl cyclase)
13. 3',5'-cyclic AMP stimulates (Prkar1a, Prkacb, Prkaca, PRKACG)
14. (Prkar1a, Prkacb, Prkaca, PRKACG) stimulates Ttn {P}
15. Mapk1 stimulates Ttn {P}
16. Csrp3 binds Tcap
17. Csrp3 -> [Hypertrophic signaling] (dashed line)
18. Tcap binds Ttn
19. Ttn binds Fhl2
20. Fhl2 -> [Hypertrophic signaling] (dashed line)
21. Mdm2 binds Tcap
22. Mdm2 -> [Protein quality control] (dashed line)
23. Ankrd23:Ankrd1:Mypn:Ankrd2 complex binds Ttn {P}
24. Ankrd23 -> [Hypertrophic signaling] (dashed line)
25. Ankrd2 -> [Hypertrophic signaling] (dashed line)
26. (Fhl4, Fhl2) binds Ttn {P}
27. (Fhl4, Fhl2) -> [Hypertrophic signaling] (dashed line)
28. Capn1 binds Ttn
29. Capn1 -> [Protein quality control] (dashed line)
30. Cryab binds Ttn {P}
31. Cryab -> [Protein quality control] (dashed line)
32. Ankrd1 -> [Hypertrophic signaling] (dashed line)
33. Nbr1 binds Ttn
34. Srf:Trim55:Trim63 complex modifies Ttn
35. Trim63 -> [Protein quality control] (dashed line)
36. Trim63 -> [Hypertrophic signaling] (dashed line)
37. Trim55 -> [Protein quality control] (dashed line)
38. Trim55 -> [Hypertrophic signaling] (dashed line)

Genes and proteins (34): Ttn, Npr1, Prkar1a, Ankrd23, Gucd1, Fhl4, Srf, Ankrd1, Gucy1b1, Tcap, Prkacb, Mapk1, Prkaca, Mypn, Prkca, ras, Csrp3, Camk2a, Ankrd2, Prkg2, Trim55, Nbr1, Capn1, Cryab, Nup62, Trim63, Fhl2, Mdm2, Map2k1, Map2k2, Raf1, Plcz1, Adrb2, Adrb1

Metabolites: Ca²⁺, GTP(4 - ), NO, 3',5'-cyclic GMP, 3',5'-cyclic AMP, ATP

This is the pathway: Cardiomyocyte signaling converging on titin
Organism: Mus musculus. WikiPathways WP5344.
This pathway was inferred from Homo sapiens pathway WP5344.gpml (WP5344_r140060) with a 88.0% conversion rate.
Classified as: cardiac muscle cell; signaling pathway; Ras superfamily mediated signaling pathway

Involvement of titin in cardiomyocyte signaling pathways and its effect on protein quality control pathways as well as hypertrophic signaling within a cardiomyocyte.

Linked pathways: Hypertrophic signaling; Protein quality control
Diagram labels: M-band; Titin domains
Literature for components:
- Camk2a: PMID 24625729
- Map2k1: PMID 24625729
References:
- Linke, WA et al. (2011) The giant protein titin: a regulatory node that integrates myocyte signaling pathways. J Biol Chem. PMID 21257761
- Linke WA et al. (2014) Gigantic business: titin properties and function through thick and thin. Circ Res. PMID 24625729